Alpha-ribazole biosynthesis in Deinococcus radiophilus

Class: Nucleoside biosynthesis. Proteins placed by automatic annotation (unreviewed entries).

Sub-pathway: alpha-ribazole from 5,6-dimethylbenzimidazole
Step 1 of 2: nicotinate-nucleotide--dimethylbenzimidazole phosphoribosyltransferase (EC 2.4.2.21). Genes: cobT (EJ104_11895, A0A3S0KEW6)
  5,6-dimethylbenzimidazole + nicotinate beta-D-ribonucleotide = alpha-ribazole 5'-phosphate + nicotinate + H(+) [RHEA:11196]
